Transport, Outer Membrane Porin in Rufibacter ruber CCM 8646
Subsystem of EMBL GEMs Rufibacter ruber CCM 8646, a genome-scale metabolic model of Rufibacter ruber CCM 8646. It holds 62 reactions and 4 genes.
The model file names no subsystems; reactions are grouped by the subsystem or pathway that their identifiers have in BiGG, VMH, KEGG or MetaCyc, so a group may be only a fragment of its pathway.

1. 3 hydroxyphenylacetic acid transport via diffusion extracellular to periplasm (3hoxpactex)
   3 Hydroxyphenylacetic acid [extracellular space] ⇌ 3 Hydroxyphenylacetic acid [periplasm]
   Genes: WP_066838262.1

2. Acetate transport via diffusion (extracellular to periplasm) (ACtex)
   Acetate [extracellular space] ⇌ Acetate [periplasm]
   Genes: WP_074987987.1 or WP_082893374.1

3. L-asparagine transport via diffusion (extracellular to periplasm) (ASNtex)
   L-Asparagine [extracellular space] ⇌ L-Asparagine [periplasm]

4. Arsenite transport via diffusion (extracellular to periplasm) (ASO3tex)
   Arsenite [extracellular space] ⇌ Arsenite [periplasm]

5. Butyrate transport via diffusion (extracellular to periplasm) (BUTtex)
   Butyrate (n-C4:0) [extracellular space] ⇌ Butyrate (n-C4:0) [periplasm]
   Genes: WP_074987987.1 or WP_082893374.1

6. Calcium (Ca+2) transport via diffusion (extracellular to periplasm) (CA2tex), EC 3.6.3.8
   Calcium [extracellular space] ⇌ Calcium [periplasm]
   Genes: WP_074987987.1 or WP_082893374.1

7. Cadmium (Cd+2) transport via diffusion (extracellular to periplasm) (CD2tex)
   Cadmium [extracellular space] ⇌ Cadmium [periplasm]
   Genes: WP_074987987.1 or WP_082893374.1

8. L-Cysteinylglycine transport via diffusion (extracellular to periplasm) (CGLYtex)
   Cys-Gly [extracellular space] ⇌ Cys-Gly [periplasm]

9. Cellobiose transport transport via diffusion extracellular to periplasm (CLBtex)
   Cellobiose [extracellular space] ⇌ Cellobiose [periplasm]
   Genes: WP_066838262.1

10. Cellobiose transport via permease (CLBtpp)
   Cellobiose [periplasm] → Cellobiose [cytosol]

11. Chloride (Cl-1) transport via diffusion (extracellular to periplasm) (CLtex)
   Chloride [extracellular space] ⇌ Chloride [periplasm]
   Genes: WP_074987987.1 or WP_082893374.1

12. CO2 transport via diffusion (extracellular to periplasm) (CO2tex)
   CO2 [extracellular space] ⇌ CO2 [periplasm]
   Genes: WP_074987987.1 or WP_082893374.1

13. Cobalt (Co+2) transport via diffusion (extracellular to periplasm) (COBALT2tex)
   Co2+ [extracellular space] ⇌ Co2+ [periplasm]
   Genes: WP_074987987.1 or WP_082893374.1

14. Copper (Cu+2) transport via diffusion (extracellular to periplasm) (CU2tex)
   Cu2+ [extracellular space] ⇌ Cu2+ [periplasm]
   Genes: WP_074987987.1 or WP_082893374.1

15. L-cysteine transport via diffusion (extracellular to periplasm) (CYStex)
   L-Cysteine [extracellular space] ⇌ L-Cysteine [periplasm]

16. D-Alanine transport via diffusion (extracellular to periplasm) (DALAtex)
   D-Alanine [extracellular space] ⇌ D-Alanine [periplasm]

17. D-arabinose transport via diffusion (extracellular to periplasm) (DARBtex)
   D Arabinose [extracellular space] ⇌ D Arabinose [periplasm]
   Genes: WP_066838262.1

18. Ethanol transport via diffusion (extracellular to periplasm) (ETOHtex)
   Ethanol [extracellular space] ⇌ Ethanol [periplasm]
   Genes: WP_074987987.1 or WP_082893374.1

19. Iron (II) transport via diffusion (extracellular to periplasm) (FE2tex)
   Fe2+ [extracellular space] ⇌ Fe2+ [periplasm]
   Genes: WP_074987987.1 or WP_082893374.1

20. Iron (III) transport via diffusion (extracellular to periplasm) (FE3tex)
   Fe3+ [extracellular space] ⇌ Fe3+ [periplasm]
   Genes: WP_074987987.1 or WP_082893374.1

21. Formate transport via diffusion (extracellular to periplasm) (FORtex)
   Formate [extracellular space] ⇌ Formate [periplasm]
   Genes: WP_074987987.1 or WP_082893374.1

22. L-fucose transport via diffusion (extracellular to periplasm) (FUCtex)
   L-Fucose [extracellular space] ⇌ L-Fucose [periplasm]

23. Fumarate transport via diffusion (extracellular to periplasm) (FUMtex)
   Fumarate [extracellular space] ⇌ Fumarate [periplasm]

24. Glycero-3-phosphoethanolamine transport via diffusion (extracellular to periplasm) (G3PEtex)
   Sn-Glycero-3-phosphoethanolamine [extracellular space] ⇌ Sn-Glycero-3-phosphoethanolamine [periplasm]

25. D-galactose transport via diffusion (extracellular to periplasm) (GALtex)
   D-Galactose [extracellular space] ⇌ D-Galactose [periplasm]

26. D-galacturonate transport via diffusion (extracellular to periplasm) (GALURtex)
   D-Galacturonate [extracellular space] ⇌ D-Galacturonate [periplasm]
   Genes: WP_074987987.1 or WP_082893374.1

27. D-gluconate transport via diffusion (extracellular to periplasm) (GLCNtex)
   D-Gluconate [extracellular space] ⇌ D-Gluconate [periplasm]

28. D-glucuronat transport via diffusion (extracellular to periplasm) (GLCURtex)
   D-Glucuronate [extracellular space] ⇌ D-Glucuronate [periplasm]
   Genes: WP_074987987.1 or WP_082893374.1

29. L-glutamine transport via diffusion (extracellular to periplasm) (GLNtex)
   L-Glutamine [extracellular space] ⇌ L-Glutamine [periplasm]

30. Glycerol transport via diffusion (extracellular to periplasm) (GLYCtex)
   Glycerol [extracellular space] ⇌ Glycerol [periplasm]
   Genes: WP_074987987.1 or WP_082893374.1

31. H2O transport via diffusion (extracellular to periplasm) (H2Otex)
   H2O [extracellular space] ⇌ H2O [periplasm]
   Genes: WP_066839798.1 or WP_074987987.1 or WP_082893374.1 (can also be spontaneous)

32. Hydrogen transport via diffusion (extracellular to periplasm) (H2tex)
   H2 [extracellular space] ⇌ H2 [periplasm]
   Genes: WP_074987987.1 or WP_082893374.1

33. Proton transport via diffusion (extracellular to periplasm) (Htex)
   H+ [extracellular space] ⇌ H+ [periplasm]
   Genes: WP_074987987.1 or WP_082893374.1

34. Hypoxanthine transport via diffusion (extracellular to periplasm) (HYXNtex)
   Hypoxanthine [extracellular space] ⇌ Hypoxanthine [periplasm]
   Genes: WP_074987987.1 or WP_082893374.1

35. L-isoleucine transport via diffusion (extracellular to periplasm) (ILEtex)
   L-Isoleucine [extracellular space] ⇌ L-Isoleucine [periplasm]
   Genes: WP_074987987.1 or WP_082893374.1

36. Inositol transport via diffusion (extracellular to periplasm) (INSTtex)
   Myo-Inositol [extracellular space] ⇌ Myo-Inositol [periplasm]

37. Potassium transport via diffusion (extracellular to periplasm) (Ktex)
   Potassium [extracellular space] ⇌ Potassium [periplasm]
   Genes: WP_074987987.1 or WP_082893374.1

38. L-alanyl-D-glutamate transport via diffusion (extracellular to periplasm) (LALADGLUtex)
   L-alanine-D-glutamate [extracellular space] ⇌ L-alanine-D-glutamate [periplasm]

39. L-alanyl-L-glutamate transport via diffusion (extracellular to periplasm) (LALALGLUtex)
   L-alanine-L-glutamate [extracellular space] ⇌ L-alanine-L-glutamate [periplasm]

40. Lactose transport via diffusion (extracellular to periplasm) (LCTStex)
   Lactose [extracellular space] ⇌ Lactose [periplasm]

41. L-leucine transport via diffusion (extracellular to periplasm) (LEUtex)
   L-Leucine [extracellular space] ⇌ L-Leucine [periplasm]
   Genes: WP_074987987.1 or WP_082893374.1

42. D-Malate transport via diffusion (extracellular to periplasm) (MALDtex)
   D-Malate [extracellular space] ⇌ D-Malate [periplasm]

43. Methanol transport via diffusion (extracellular to periplasm) (MEOHtex)
   Methanol [extracellular space] ⇌ Methanol [periplasm]
   Genes: WP_074987987.1 or WP_082893374.1

44. Magnesium (Mg+2) transport via diffusion (extracellular to periplasm) (MG2tex)
   Magnesium [extracellular space] ⇌ Magnesium [periplasm]
   Genes: WP_074987987.1 or WP_082893374.1

45. Manganese (Mn+2) transport via diffusion (extracellular to periplasm) (MNtex)
   Mn2+ [extracellular space] ⇌ Mn2+ [periplasm]
   Genes: WP_074987987.1 or WP_082893374.1

46. Sodium transport via diffusion (extracellular to periplasm) (NAtex)
   Sodium [extracellular space] ⇌ Sodium [periplasm]
   Genes: WP_074987987.1 or WP_082893374.1

47. Ammonia transport via diffusion (extracellular to periplasm) (NH4tex)
   Ammonium [extracellular space] ⇌ Ammonium [periplasm]
   Genes: WP_074987987.1 or WP_082893374.1 (can also be spontaneous)

48. Nickel transport via diffusion (extracellular to periplasm) (NI2tex)
   Nickel [extracellular space] ⇌ Nickel [periplasm]
   Genes: WP_074987987.1 or WP_082893374.1

49. Nitrite transport via diffusion (extracellular to periplasm) (NO2tex)
   Nitrite [extracellular space] ⇌ Nitrite [periplasm]
   Genes: WP_074987987.1 or WP_082893374.1

50. Nitrate transport via diffusion (extracellular to periplasm) (NO3tex)
   Nitrate [extracellular space] ⇌ Nitrate [periplasm]
   Genes: WP_074987987.1 or WP_082893374.1

51. Oxaloacetate transport via diffusion extracellular to periplasm (OAAtex), EC 5.3.2.2
   Oxaloacetate [extracellular space] ⇌ Oxaloacetate [periplasm]

52. Orotate transport via diffusion (extracellular to periplasm) (OROTtex)
   Orotate [extracellular space] ⇌ Orotate [periplasm]

53. Phosphate transport via diffusion (extracellular to periplasm) (PItex)
   Phosphate [extracellular space] ⇌ Phosphate [periplasm]
   Genes: WP_074987987.1 or WP_082893374.1

54. Propionate transport via diffusion (PPAtex)
   Propionate (n-C3:0) [extracellular space] ⇌ Propionate (n-C3:0) [periplasm]
   Genes: WP_074987987.1 or WP_082893374.1

55. L-Prolinylglycine transport via diffusion (extracellular to periplasm) (PROGLYtex)
   L-Prolinylglycine [extracellular space] ⇌ L-Prolinylglycine [periplasm]

56. Pyruvate transport via diffusion (extracellular to periplasm) (PYRtex)
   Pyruvate [extracellular space] ⇌ Pyruvate [periplasm]
   Genes: WP_074987987.1 or WP_082893374.1

57. Raffinose transport transport via diffusion extracellular to periplasm (RAFFtex)
   Raffinose [extracellular space] ⇌ Raffinose [periplasm]
   Genes: WP_066838262.1

58. Sulfate transport via diffusion (extracellular to periplasm) (SO4tex)
   Sulfate [extracellular space] ⇌ Sulfate [periplasm]
   Genes: WP_074987987.1 or WP_082893374.1

59. Succinate transport via diffusion (extracellular to periplasm) (SUCCtex)
   Succinate [extracellular space] ⇌ Succinate [periplasm]

60. Trehalose transport via diffusion (extracellular to periplasm) (TREtex)
   Trehalose [extracellular space] ⇌ Trehalose [periplasm]

61. D-xylose transport via diffusion (extracellular to periplasm) (XYLtex)
   D-Xylose [extracellular space] ⇌ D-Xylose [periplasm]

62. Zinc (Zn+2) transport via diffusion (extracellular to periplasm) (Zn2tex)
   Zinc [extracellular space] ⇌ Zinc [periplasm]
   Genes: WP_074987987.1 or WP_082893374.1

Genes: WP_066838262.1, WP_074987987.1, WP_082893374.1, WP_066839798.1